Hydrogen sulfide biosynthesis in Salinicola socius

Class: Sulfur metabolism. Proteins placed by automatic annotation (unreviewed entries).

Sub-pathway: sulfite from sulfate
Step 1 of 3: sulfate adenylyltransferase (EC 2.7.7.4). Genes: cysD (BTW07_13670, A0A1Q8SQC6), cysN (BTW07_09895, A0A1Q8SSN6), cysD (BTW07_09900, A0A1Q8SSP5)
  sulfate + ATP + H(+) = adenosine 5'-phosphosulfate + diphosphate [RHEA:18133]
Step 1 of 3: sulfate adenylyltransferase (EC 2.7.7.4); adenylyl-sulfate kinase (EC 2.7.1.25). Genes: cysC (BTW07_13665, A0A1Q8SQD9)
  sulfate + ATP + H(+) = adenosine 5'-phosphosulfate + diphosphate [RHEA:18133]
  adenosine 5'-phosphosulfate + ATP = 3'-phosphoadenylyl sulfate + ADP + H(+) [RHEA:24152]

Sub-pathway: hydrogen sulfide from sulfite (NADPH route)
Step 1 of 1: assimilatory sulfite reductase (NADPH) (EC 1.8.1.2). Genes: cysI (BTW07_01125, A0A1Q8SXG0), BTW07_01130 (A0A1Q8SXK7)
  hydrogen sulfide + 3 NADP(+) + 3 H2O = sulfite + 3 NADPH + 4 H(+) [RHEA:13801]
